Organism: Fuscovulum blasticum 285, genome GCF_003071405.1 (Alphaproteobacteria); 11 of 11 orthologous groups of one pathway present.

- IlvA, Threonine deaminase (COG1171; EC 4.3.1.19): B6K69_RS10845 (WP_108643791.1, 415 aa), B6K69_RS14490 (WP_108644292.1, 320 aa)
- IlvB, Acetolactate synthase large subunit (COG0028; EC 2.2.1.6): B6K69_RS00290 (WP_108644702.1, 581 aa), B6K69_RS03580 (WP_108642809.1, 591 aa), B6K69_RS07075 (WP_108643284.1, 524 aa)
- IlvH, Acetolactate synthase small subunit (COG0440; EC 2.2.1.6): B6K69_RS00285 (WP_107672959.1, 186 aa)
- IlvC, Ketol-acid reductoisomerase (COG0059; EC 1.1.1.86): B6K69_RS16785 (WP_108644615.1, 340 aa)
- IlvD, Dihydroxyacid dehydratase (COG0129; EC 4.2.1.9): B6K69_RS00575 (WP_108642405.1, 601 aa), B6K69_RS06875 (WP_108643258.1, 580 aa), B6K69_RS08675 (WP_108643491.1, 578 aa)
- LeuA, Isopropylmalate synthase (COG0119; EC 2.3.3.13): B6K69_RS02465 (WP_108642649.1, 545 aa), B6K69_RS06210 (WP_108643169.1, 386 aa), B6K69_RS14200 (WP_107673674.1, 525 aa)
- LeuC, 3-isopropylmalate dehydratase large subunit (COG0065; EC 4.2.1.33): B6K69_RS11555 (WP_108643890.1, 472 aa)
- LeuD, 3-isopropylmalate dehydratase small subunit (COG0066; EC 4.2.1.33): B6K69_RS11565 (WP_107671539.1, 201 aa)
- IlvE, Branched-chain amino acid aminotransferase (COG0115; EC 2.6.1.42): B6K69_RS09780 (WP_107672497.1, 286 aa), B6K69_RS11900 (WP_108643933.1, 288 aa), B6K69_RS14915 (WP_108644354.1, 207 aa)
- AspB, Alanine aminotransferase (COG0436; EC 2.6.1.2): B6K69_RS02740 (WP_108642691.1, 382 aa), B6K69_RS04695 (WP_108644775.1, 392 aa), B6K69_RS05320 (WP_108643053.1, 400 aa), B6K69_RS07070 (WP_108643283.1, 395 aa), B6K69_RS10550 (WP_108643750.1, 390 aa), B6K69_RS11465 (WP_108643874.1, 392 aa)
- TyrB, Aromatic amino acid transferase (COG1448; EC 2.6.1.57): B6K69_RS08375 (WP_108643458.1, 391 aa)

Pathway or system: Isoleucine, leucine, valine biosynthesis.
